Thiamine diphosphate biosynthesis in Fluviibacter phosphoraccumulans

Class: Cofactor biosynthesis. Proteins placed by automatic annotation (unreviewed entries).

Sub-pathway: thiamine phosphate from 4-amino-2-methyl-5-diphosphomethylpyrimidine and 4-methyl-5-(2-phosphoethyl)-thiazole
Step 1 of 1: thiamine phosphate synthase (EC 2.5.1.3). Genes: thiE (ICHIAU1_06800, A0A679I7M5)
  2-[(2R,5Z)-2-carboxy-4-methylthiazol-5(2H)-ylidene]ethyl phosphate + 4-amino-2-methyl-5-(diphosphooxymethyl)pyrimidine + 2 H(+) = thiamine phosphate + CO2 + diphosphate [RHEA:47844]
  2-(2-carboxy-4-methylthiazol-5-yl)ethyl phosphate + 4-amino-2-methyl-5-(diphosphooxymethyl)pyrimidine + 2 H(+) = thiamine phosphate + CO2 + diphosphate [RHEA:47848]
  4-methyl-5-(2-phosphooxyethyl)-thiazole + 4-amino-2-methyl-5-(diphosphooxymethyl)pyrimidine + H(+) = thiamine phosphate + diphosphate [RHEA:22328]

Sub-pathway: thiamine diphosphate from thiamine phosphate
Step 1 of 1: thiamine-phosphate kinase (EC 2.7.4.16). Genes: thiL (ICHIAU1_06230, A0A679I8B1)
  thiamine phosphate + ATP = thiamine diphosphate + ADP [RHEA:15913]

Not placed at a step:
Member: phosphomethylpyrimidine synthase (EC 4.1.99.17). Genes: thiC (ICHIAU1_06770, A0A679I090)
  5-amino-1-(5-phospho-beta-D-ribosyl)imidazole + S-adenosyl-L-methionine = 4-amino-2-methyl-5-(phosphooxymethyl)pyrimidine + CO + 5'-deoxyadenosine + formate + L-methionine + 3 H(+) [RHEA:24840]
Member: thiazole synthase (EC 2.8.1.10). Genes: thiG (ICHIAU1_04790, A0A679I7W5)
  [ThiS sulfur-carrier protein]-C-terminal-Gly-aminoethanethioate + 2-iminoacetate + 1-deoxy-D-xylulose 5-phosphate = [ThiS sulfur-carrier protein]-C-terminal Gly-Gly + 2-[(2R,5Z)-2-carboxy-4-methylthiazol-5(2H)-ylidene]ethyl phosphate + 2 H2O + H(+) [RHEA:26297]
Other members. Genes: thiD (ICHIAU1_06780, A0A679HXD4)
